Organism: Actinosynnema mirum DSM 43827. Proteins placed by automatic annotation (unreviewed entries).

Sub-pathway: S-adenosyl-L-methionine from L-methionine
Step 1 of 1: methionine adenosyltransferase (EC 2.5.1.6). Genes: metK (Amir_3103, C6W7Z6), metK (Amir_5235, C6W8Y4)
  L-methionine + ATP + H2O = S-adenosyl-L-methionine + phosphate + diphosphate [RHEA:21080]

Pathway: S-adenosyl-L-methionine biosynthesis (amino-acid biosynthesis) in Actinosynnema mirum DSM 43827.
